# beta-Alanine metabolism - Capnocytophaga stomatis
KEGG pathway csto00410
Organism: Capnocytophaga stomatis (Prokaryotes > Bacteria > Bacteroidota > Capnocytophaga)
Derived from the reference map by orthology, which does not show that the pathway is active here.
Class: Metabolism > Metabolism of other amino acids

[Reactions]
beta-Alanine => Pantothenate. ATP + (R)-Pantoate + beta-Alanine <=> AMP + Diphosphate + Pantothenate (R02473, EC 6.3.2.1). Catalysed by pantoate--beta-alanine ligase: CGC58_11345.
L-Aspartate => beta-Alanine. L-Aspartate <=> beta-Alanine + CO2 (R00489, EC 4.1.1.11). Catalysed by aspartate 1-decarboxylase: CGC58_00060.
